# Propanoate metabolism - Sodalis praecaptivus
KEGG pathway sod00640
Organism: Sodalis praecaptivus (Prokaryotes > Bacteria > Enterobacteria > Sodalis)
The steps and any description are KEGG's general ones. This genome's genes are matched to them by orthology.
Class: Metabolism > Carbohydrate metabolism

Reactions:
- (Z)-But-2-ene-1,2,3-tricarboxylate <=> (2S,3R)-3-Hydroxybutane-1,2,3-tricarboxylate. (2S,3R)-3-Hydroxybutane-1,2,3-tricarboxylate <=> (Z)-But-2-ene-1,2,3-tricarboxylate + H2O (R04425, EC 4.2.1.99). Catalysed by aconitate hydratase 2 / 2-methylisocitrate dehydratase: acnB (Sant_3323).
- Propanoyl-CoA <=> Propionyladenylate. Propionyladenylate + CoA <=> AMP + Propanoyl-CoA (R00926, EC 6.2.1.1). Catalysed by acetyl-CoA synthetase: acs (Sant_3845).
- Propionyladenylate <=> Propanoate. ATP + Propanoate <=> Diphosphate + Propionyladenylate (R01354, EC 6.2.1.1). Catalysed by acetyl-CoA synthetase: acs.
- Propanoyl phosphate <=> Propanoyl-CoA. Propanoyl-CoA + Orthophosphate <=> Propanoyl phosphate + CoA (R00921, EC 2.3.1.8). Catalysed by phosphate acetyltransferase: pta (Sant_1333); putative phosphotransacetylase: Sant_2121.
- 2-Oxobutanoate <=> Propanoyl-CoA. 2-Oxobutanoate + CoA <=> Propanoyl-CoA + Formate (R06987, EC 2.3.1.54). Catalysed by formate C-acetyltransferase: pflB (Sant_2637).
- Enzyme N6-(dihydrolipoyl)lysine => Enzyme N6-(lipoyl)lysine. Enzyme N6-(dihydrolipoyl)lysine + NAD+ <=> Enzyme N6-(lipoyl)lysine + NADH + H+ (R07618, EC 1.8.1.4). Catalysed by dihydrolipoyl dehydrogenase: lpdA (Sant_3326).
- Propanoate <=> Propanoyl-CoA. Acetyl-CoA + Propanoate <=> Acetate + Propanoyl-CoA (R00928, EC 2.8.3.1). Catalysed by propionate CoA-transferase: Sant_3294.
- Propanoate <=> Propanoyl phosphate. ATP + Propanoate <=> ADP + Propanoyl phosphate (R01353, EC 2.7.2.1, 2.7.2.15). Catalysed by acetate kinase: ackA (Sant_1334); propionate kinase: tdcD (Sant_2126).
- Propenoyl-CoA => Propanoyl-CoA. Propanoyl-CoA + NADP+ <=> Propenoyl-CoA + NADPH + H+ (R00919, EC 1.3.1.-). Catalysed by acrylyl-CoA reductase (NADPH): Sant_2327.
- beta-Alanine <=> 3-Oxopropanoate. beta-Alanine + 2-Oxoglutarate <=> 3-Oxopropanoate + L-Glutamate (R00908, EC 2.6.1.19). Catalysed by 4-aminobutyrate aminotransferase: Sant_2160.
- Acetyl-CoA => Malonyl-CoA. ATP + Acetyl-CoA + HCO3- <=> ADP + Orthophosphate + Malonyl-CoA (R00742, EC 6.4.1.2). Catalysed by acetyl-CoA carboxylase, biotin carboxylase subunit: accC (Sant_0495), Sant_1547; acetyl-CoA carboxylase carboxyl transferase subunit alpha: accA (Sant_0912); acetyl-CoA carboxylase carboxyl transferase subunit beta: accD (Sant_1318); acetyl-CoA carboxylase biotin carboxyl carrier protein: accB (Sant_0496), Sant_1546, Sant_1548.
- Succinate <=> Succinyl-CoA. ATP + Succinate + CoA <=> ADP + Orthophosphate + Succinyl-CoA (R00405, EC 6.2.1.5). Catalysed by succinyl-CoA synthetase alpha subunit: sucD (Sant_2768); succinyl-CoA synthetase beta subunit: sucC (Sant_2769).
- 2-Hydroxybutanoic acid <=> 2-Oxobutanoate. 2-Hydroxybutanoic acid + NAD+ <=> 2-Oxobutanoate + NADH + H+ (R01000, EC 1.1.1.27). Catalysed by L-lactate dehydrogenase: Sant_1494.
- Glycerone phosphate => Methylglyoxal. Glycerone phosphate <=> Methylglyoxal + Orthophosphate (R01016, EC 4.2.3.3). Catalysed by methylglyoxal synthase: mgsA (Sant_2588).
- Hydroxyacetone => Propane-1,2-diol. Propane-1,2-diol + NAD+ <=> Hydroxyacetone + NADH + H+ (R10717, EC 1.1.1.6). Catalysed by glycerol dehydrogenase: gldA (Sant_0520).
- Propane-1,2-diol <=> (S)-Lactaldehyde. Propane-1,2-diol + NAD+ <=> (S)-Lactaldehyde + NADH + H+ (R02257, EC 1.1.1.77). Catalysed by lactaldehyde reductase: fucO (Sant_3781).
- (S)-Lactaldehyde <=> Methylglyoxal. (S)-Lactaldehyde + NAD+ <=> Methylglyoxal + NADH + H+ (R10715, EC 1.1.1.6). Catalysed by glycerol dehydrogenase: gldA.
- Propanal => Propane-1-ol. Propane-1-ol + NAD+ <=> Propanal + NADH + H+ (R02377, EC 1.1.1.202). Catalysed by 1-propanol dehydrogenase: Sant_2120.
- Propanal => Propanoyl-CoA. Propanal + NAD+ + CoA <=> Propanoyl-CoA + NADH + H+ (R09097, EC 1.2.1.87). Catalysed by propionaldehyde dehydrogenase: eutE (Sant_2129).
- (S)-Lactate <=> Lactoyl-CoA. Lactoyl-CoA + Propanoate <=> (S)-Lactate + Propanoyl-CoA (R01449, EC 2.8.3.1). Catalysed by propionate CoA-transferase: Sant_3294.

Compounds on the reference map, across all species:
Acetyl-CoA; Succinate; Thiamin diphosphate; Malonyl-CoA; Succinyl-CoA; beta-Alanine; Propanoyl-CoA; 2-Oxobutanoate; Glycerone phosphate; Propanoate; (S)-Lactate; 3-Oxopropanoate; (S)-Lactaldehyde; Propanal; Acrylic acid; Methylglyoxal; Propane-1,2-diol; (S)-Methylmalonyl-CoA; Propynoate; Lactoyl-CoA; Propenoyl-CoA; 3-Hydroxypropanoate; (R)-Methylmalonyl-CoA; Methylmalonate; 2-Methylcitrate; beta-Alanyl-CoA; Propanoyl phosphate; (Z)-But-2-ene-1,2,3-tricarboxylate; (2S,3R)-3-Hydroxybutane-1,2,3-tricarboxylate; Hydroxyacetone; 3-Hydroxypropionyl-CoA; Propane-1-ol; Propionyladenylate; 2-Hydroxybutanoic acid; 3-Oxopropionyl-CoA; (S)-Methylmalonate semialdehyde; Enzyme N6-(lipoyl)lysine; Enzyme N6-(dihydrolipoyl)lysine; 2-(alpha-Hydroxypropyl)thiamine diphosphate; Enzyme N6-(S-propyldihydrolipoyl)lysine; 2-Methyl-trans-aconitate

Related pathways:
- Glycolysis / Gluconeogenesis; Citrate cycle (TCA cycle); Glycine, serine and threonine metabolism; Cysteine and methionine metabolism; Valine, leucine and isoleucine degradation; beta-Alanine metabolism; Pyruvate metabolism; C5-Branched dibasic acid metabolism; Pantothenate and CoA biosynthesis
